Pyridoxal 5'-phosphate salvage in Stenotrophomonas chelatiphaga

Class: Cofactor metabolism. Proteins placed by automatic annotation (unreviewed entries).

Sub-pathway: pyridoxal 5'-phosphate from pyridoxine 5'-phosphate
Step 1 of 1: pyridoxal 5'-phosphate synthase (EC 1.4.3.5). Genes: pdxH (ABB28_11340, A0A0R0D3P7)
  pyridoxine 5'-phosphate + O2 = pyridoxal 5'-phosphate + H2O2 [RHEA:15149]
  pyridoxamine 5'-phosphate + O2 + H2O = pyridoxal 5'-phosphate + H2O2 + NH4(+) [RHEA:15817]
